# Pseudosulfitobacter pseudonitzschiae SC1-30

Carbohydrate-active enzymes of this genome, by CAZy family (locus or protein name [GenBank protein]).
Taxonomy ID: 1402135
Lineage: cellular organisms; Bacteria; Pseudomonadati; Pseudomonadota; Alphaproteobacteria; Rhodobacterales; Roseobacteraceae; Pseudosulfitobacter
Glycoside Hydrolases (GH) in 22 proteins; GlycosylTransferases (GT) in 45 proteins; Carbohydrate Esterases (CE) in 2 proteins; Carbohydrate-Binding Modules (CBM) in 2 proteins

GH3
  LOE16_09330 (NagZ) [UFF14880.1]
GH8
  LOE16_14985 [UFF12337.1]
GH13
  LOE16_14765 [UFF12295.1]
GH23
  LOE16_04925 [UFF14059.1]
  LOE16_06745 [UFF14397.1]
  LOE16_12365 [UFF11834.1]
  LOE16_00510 [UFF13231.1]
  LOE16_06105 [UFF14280.1]
GH24
  LOE16_09675 [UFF15109.1]
  LOE16_07765 [UFF14584.1]
  LOE16_07145 [UFF14473.1]
GH25
  LOE16_14015 [UFF12152.1]
GH39
  LOE16_15650 [UFF12464.1]
GH102
  LOE16_17580 [UFF12819.1]
GH103
  LOE16_05975 [UFF14257.1]
  LOE16_01225 [UFF13364.1]
  LOE16_17935 [UFF12889.1]
  LOE16_15440 [UFF12422.1]
GH105
  LOE16_19740 [UFF15191.1]
GH108
  LOE16_10330 [UFF11450.1]
GH186
  LOE16_13135 [UFF11982.1]
GHnc
  LOE16_18705 [UFF13039.1]
GT1
  LOE16_14620 [UFF12267.1]
  LOE16_14600 [UFF15140.1]
GT2
  LOE16_13705 [UFF12092.1]
  LOE16_03915 [UFF13871.1]
  LOE16_14995 [UFF12339.1]
  LOE16_12110 [UFF11784.1]
  LOE16_13140 (MdoH) [UFF11983.1]
  LOE16_05090 [UFF14089.1]
  LOE16_16945 [UFF12700.1]
  LOE16_13700 [UFF12091.1]
GT4
  LOE16_14605 [UFF12265.1]
  LOE16_14610 (fragment) [UFF15141.1]
  LOE16_15675 (fragment) [UFF12469.1]
  LOE16_16710 [UFF12655.1]
  LOE16_10865 [UFF11552.1]
  LOE16_13695 [UFF12090.1]
  LOE16_05195 [UFF14108.1]
  LOE16_16930 [UFF12697.1]
  LOE16_15710 [UFF12476.1]
  LOE16_06555 [UFF14365.1]
GT11
  LOE16_18780 [UFF13054.1]
GT14
  LOE16_16920 [UFF12696.1]
  LOE16_00280 [UFF13187.1]
GT19
  LOE16_06835 (LpxB) [UFF14413.1]
GT25
  LOE16_06655 [UFF14383.1]
  LOE16_18795 [UFF13057.1]
GT26
  LOE16_13735 [UFF12098.1]
GT28
  LOE16_11110 [UFF11597.1]
GT30
  LOE16_10860 [UFF11551.1]
  LOE16_18560 [UFF13010.1]
GT32
  LOE16_16300 [UFF12579.1]
  LOE16_03725 [UFF13834.1]
GT51
  LOE16_16795 (MtgA) [UFF12672.1]
  LOE16_18135 (PbpC) [UFF12926.1]
  LOE16_00320 [UFF13194.1]
  LOE16_09535 [UFF14919.1]
GT81
  LOE16_15490 [UFF12432.1]
GT107+GT107
  LOE16_02310 [UFF13569.1]
GT119
  LOE16_15265 (RodA) [UFF12388.1]
  LOE16_11115 (FtsW) [UFF11598.1]
GTnc
  LOE16_03020 [UFF13705.1]
  LOE16_15705 [UFF12475.1]
  LOE16_10410 [UFF11465.1]
  LOE16_06660 [UFF14384.1]
  LOE16_10400 [UFF15114.1]
CE4
  LOE16_21635 (PuuE) [UFF15672.1]
CE11
  LOE16_11060 (LpxC) [UFF11588.1]
CBM50
  LOE16_05805 [UFF14224.1]
CBM50+CBM50
  LOE16_10510 [UFF11484.1]